Pathway: Arginine and proline metabolism - Tympanuchus pallidicinctus (lesser prairie-chicken)
KEGG pathway tpai00330
Organism: Tympanuchus pallidicinctus (lesser prairie-chicken) (Eukaryotes > Animals > Birds > Galliformes)
Derived from the reference map by orthology, which does not show that the pathway is active here.
Class: Metabolism > Amino acid metabolism

[Proline metabolism (module M00972, complete in this genome)]
1. L-Ornithine <=> L-Glutamate 5-semialdehyde. L-Ornithine + 2-Oxoglutarate <=> L-Glutamate 5-semialdehyde + L-Glutamate (R00667, EC 2.6.1.13). Catalysed by ornithine--oxo-acid transaminase: OAT (128077536).
2. L-Glutamate 5-semialdehyde <=> (S)-1-Pyrroline-5-carboxylate. L-Glutamate 5-semialdehyde <=> (S)-1-Pyrroline-5-carboxylate + H2O (R03314). Non-enzymatic.
3. (S)-1-Pyrroline-5-carboxylate <=> L-Proline. L-Proline + NAD+ <=> (S)-1-Pyrroline-5-carboxylate + NADH + H+ (R01248, EC 1.5.1.2). Catalysed by pyrroline-5-carboxylate reductase: PYCR1 (128083138), PYCR3 (128091617). Alternatively: L-Proline + NADP+ <=> (S)-1-Pyrroline-5-carboxylate + NADPH + H+ (R01251, EC 1.5.1.2). Catalysed by pyrroline-5-carboxylate reductase: PYCR1, PYCR3.
4. L-Proline => (S)-1-Pyrroline-5-carboxylate. L-Proline + Quinone <=> (S)-1-Pyrroline-5-carboxylate + Hydroquinone (R01253, EC 1.5.5.2). Catalysed by proline dehydrogenase: PRODH (128083962).

[Creatine pathway (module M00047, complete in this genome)]
1. L-Arginine <=> Guanidinoacetate. L-Arginine + Glycine <=> L-Ornithine + Guanidinoacetate (R00565, EC 2.1.4.1). Catalysed by glycine amidinotransferase: GATM (128075348).
2. Guanidinoacetate => Creatine. S-Adenosyl-L-methionine + Guanidinoacetate <=> S-Adenosyl-L-homocysteine + Creatine (R01883, EC 2.1.1.2). Catalysed by guanidinoacetate N-methyltransferase: GAMT (128088938).
3. Creatine => Phosphocreatine. ATP + Creatine <=> ADP + Phosphocreatine (R01881, EC 2.7.3.2). Catalysed by creatine kinase: CKMT1A (128075546), CKB (128086200), CKMT2 (128089278).
4. Phosphocreatine => Creatinine. Phosphocreatine <=> Creatinine + Orthophosphate (R07420). Non-enzymatic.

[Proline biosynthesis, glutamate => proline (module M00015, complete in this genome)]
1. L-Glutamate => L-Glutamyl 5-phosphate. ATP + L-Glutamate <=> ADP + L-Glutamyl 5-phosphate (R00239, EC 2.7.2.11). Catalysed by delta-1-pyrroline-5-carboxylate synthetase: ALDH18A1 (128077510).
2. L-Glutamyl 5-phosphate => L-Glutamate 5-semialdehyde. L-Glutamate 5-semialdehyde + Orthophosphate + NADP+ <=> L-Glutamyl 5-phosphate + NADPH + H+ (R03313, EC 1.2.1.41). Catalysed by delta-1-pyrroline-5-carboxylate synthetase: ALDH18A1.
3. L-Glutamate 5-semialdehyde <=> (S)-1-Pyrroline-5-carboxylate. L-Glutamate 5-semialdehyde <=> (S)-1-Pyrroline-5-carboxylate + H2O (R03314). Non-enzymatic.
4. (S)-1-Pyrroline-5-carboxylate <=> L-Proline. Reaction R01251 (PYCR1, PYCR3), as in step 3 of module M00972.

[Polyamine biosynthesis, arginine => ornithine => putrescine (module M00134, complete in this genome)]
1. L-Arginine => L-Ornithine. L-Arginine + H2O <=> L-Ornithine + Urea (R00551, EC 3.5.3.1). Catalysed by arginase: ARG2 (128086488).
2. L-Ornithine => Putrescine. L-Ornithine <=> Putrescine + CO2 (R00670, EC 4.1.1.17). Catalysed by ornithine decarboxylase: ODC1 (128081673).

[GABA biosynthesis, eukaryotes, putrescine => GABA (module M00135, complete in this genome)]
1. Putrescine => N-Acetylputrescine. Reaction R01156. No gene is listed for this step.
2. N-Acetylputrescine => N4-Acetylaminobutanal. N-Acetylputrescine + H2O + Oxygen <=> N4-Acetylaminobutanal + Ammonia + Hydrogen peroxide (R04025, EC 1.4.3.4). Catalysed by monoamine oxidase: 128076480, 128076573.
3. N4-Acetylaminobutanal => 4-Acetamidobutanoate. N4-Acetylaminobutanal + NAD+ + H2O <=> 4-Acetamidobutanoate + NADH + H+ (R05050, EC 1.2.1.3). Catalysed by aldehyde dehydrogenase (NAD+): ALDH3A2 (128083716), ALDH2 (128084723); aldehyde dehydrogenase family 9 member A1: ALDH9A1 (128072499); aldehyde dehydrogenase family 7 member A1: ALDH7A1 (128089315).
4. 4-Acetamidobutanoate => 4-Aminobutanoate. Reaction R01987. No gene is listed for this step.

[Polyamine biosynthesis, arginine => agmatine => putrescine => spermidine (module M00133, partly present)]
1. L-Arginine => Agmatine. L-Arginine <=> Agmatine + CO2 (R00566, EC 4.1.1.19). Catalysed by arginine decarboxylase: AZIN2 (128088391).
2. Agmatine => Putrescine. Reaction R01157. No gene is listed for this step.
3. New starting compound: S-Adenosyl-L-methionine => S-Adenosylmethioninamine. S-Adenosyl-L-methionine + H+ <=> S-Adenosylmethioninamine + CO2 (R00178, EC 4.1.1.50). Catalysed by S-adenosylmethionine decarboxylase: AMD1 (128082024).
4. S-Adenosylmethioninamine + Putrescine => Spermidine. S-Adenosylmethioninamine + Putrescine <=> 5'-Methylthioadenosine + Spermidine (R01920, EC 2.5.1.16). Catalysed by spermidine synthase: SRM (128085031).

[Further reactions]
  L-Glutamate 5-semialdehyde => L-Glutamate. L-Glutamate 5-semialdehyde + NADP+ + H2O <=> L-Glutamate + NADPH + H+ (R13148, EC 1.2.1.88). Catalysed by 1-pyrroline-5-carboxylate dehydrogenase: ALDH4A1 (128084985).
  L-Arginine => N(omega)-Hydroxyarginine. L-Arginine + Oxygen + NADPH + H+ <=> N(omega)-Hydroxyarginine + NADP+ + H2O (R00558, EC 1.14.13.39). Catalysed by nitric-oxide synthase, brain: NOS1 (128084048); nitric-oxide synthase, inducible: NOS2 (128083623); nitric-oxide synthase, endothelial: NOS3 (128085808).
  N(omega)-Hydroxyarginine => Nitric oxide. NADPH + 2 N(omega)-Hydroxyarginine + 2 Oxygen + H+ <=> NADP+ + 2 Nitric oxide + 2 L-Citrulline + 2 H2O (R00111, EC 1.14.13.39). Catalysed by nitric-oxide synthase, brain: NOS1; nitric-oxide synthase, inducible: NOS2; nitric-oxide synthase, endothelial: NOS3.
  4-Guanidinobutanoate <=> 4-Aminobutanoate. 4-Guanidinobutanoate + H2O <=> 4-Aminobutanoate + Urea (R01990, EC 3.5.3.7). Catalysed by taurocyamine/4-guanidinobutanoate/3-guanidinopropanoate hydrolase: AGMAT (128085091).
  4-Aminobutanoate => 4-Guanidinobutanoate. L-Arginine + 4-Aminobutanoate <=> L-Ornithine + 4-Guanidinobutanoate (R01989, EC 2.1.4.1). Catalysed by glycine amidinotransferase: GATM.
  4-Aminobutanoate <=> Homocarnosine. ATP + L-Histidine + 4-Aminobutanoate <=> ADP + Orthophosphate + Homocarnosine (R01991, EC 6.3.2.11). Catalysed by carnosine synthase: CARNS1 (128086778).
  4-Aminobutanoate => Homocarnosine. Homocarnosine + H2O <=> 4-Aminobutanoate + L-Histidine (R01992, EC 3.4.13.18, 3.4.13.20). Catalysed by beta-Ala-His dipeptidase: 128091189; cytosolic nonspecific dipeptidase: 128091192.
  Putrescine => 4-Aminobutyraldehyde. Putrescine + Oxygen + H2O <=> 4-Aminobutyraldehyde + Ammonia + Hydrogen peroxide (R01151, EC 1.4.3.22). Catalysed by diamine oxidase: AOC1 (128086210).
  4-Aminobutyraldehyde => 4-Aminobutanoate. 4-Aminobutyraldehyde + NADP+ + H2O <=> 4-Aminobutanoate + NADPH + H+ (R01986, EC 1.2.1.3). Catalysed by aldehyde dehydrogenase (NAD+): ALDH3A2, ALDH2; aldehyde dehydrogenase family 9 member A1: ALDH9A1; aldehyde dehydrogenase family 7 member A1: ALDH7A1.
  4-Aminobutyraldehyde => 4-Aminobutanoate. 4-Aminobutyraldehyde + NAD+ + H2O <=> 4-Aminobutanoate + NADH + H+ (R02549, EC 1.2.1.3). Catalysed by aldehyde dehydrogenase (NAD+): ALDH3A2, ALDH2; aldehyde dehydrogenase family 9 member A1: ALDH9A1; aldehyde dehydrogenase family 7 member A1: ALDH7A1.
  Putrescine => N-Acetylputrescine. Acetyl-CoA + Putrescine <=> CoA + N-Acetylputrescine (R01154, EC 2.3.1.57). Catalysed by diamine N-acetyltransferase: SAT1 (128076311), 128079449.
  S-Adenosylmethioninamine + Spermidine => Spermine. S-Adenosylmethioninamine + Spermidine <=> 5'-Methylthioadenosine + Spermine (R02869, EC 2.5.1.22). Catalysed by spermine synthase: SMS (128076309).
  Spermine => Spermidine. Spermine + Oxygen + H2O <=> Spermidine + 3-Aminopropanal + Hydrogen peroxide (R09076, EC 1.5.3.16). Catalysed by spermine oxidase: SMOX (128080361).
  L-Glutamate 5-semialdehyde => L-Glutamate. L-Glutamate 5-semialdehyde + NAD+ + H2O <=> L-Glutamate + NADH + H+ (R00245, EC 1.2.1.88). Catalysed by 1-pyrroline-5-carboxylate dehydrogenase: ALDH4A1.
  (S)-1-Pyrroline-5-carboxylate => L-Glutamate. (S)-1-Pyrroline-5-carboxylate + NAD+ + 2 H2O <=> L-Glutamate + NADH + H+ (R00707, EC 1.2.1.88). Catalysed by 1-pyrroline-5-carboxylate dehydrogenase: ALDH4A1.
  L-Proline => Hydroxyproline. L-Proline + 2-Oxoglutarate + Oxygen <=> Hydroxyproline + Succinate + CO2 (R01252, EC 1.14.11.2). Catalysed by prolyl 4-hydroxylase: P4HA1 (128077892), P4HA2 (128083969), P4HA3 (128088596).
  L-1-Pyrroline-3-hydroxy-5-carboxylate => Hydroxyproline. Hydroxyproline + NAD+ <=> L-1-Pyrroline-3-hydroxy-5-carboxylate + NADH + H+ (R03291, EC 1.5.1.2). Catalysed by pyrroline-5-carboxylate reductase: PYCR1, PYCR3.
  L-1-Pyrroline-3-hydroxy-5-carboxylate => Hydroxyproline. Hydroxyproline + NADP+ <=> L-1-Pyrroline-3-hydroxy-5-carboxylate + NADPH + H+ (R03293, EC 1.5.1.2). Catalysed by pyrroline-5-carboxylate reductase: PYCR1, PYCR3.
  L-4-Hydroxyglutamate semialdehyde => L-erythro-4-Hydroxyglutamate. L-erythro-4-Hydroxyglutamate + NADH + H+ <=> L-4-Hydroxyglutamate semialdehyde + NAD+ + H2O (R05051, EC 1.2.1.88). Catalysed by 1-pyrroline-5-carboxylate dehydrogenase: ALDH4A1.
  L-erythro-4-Hydroxyglutamate => (4R)-4-Hydroxy-2-oxoglutarate. L-erythro-4-Hydroxyglutamate + 2-Oxoglutarate <=> (4R)-4-Hydroxy-2-oxoglutarate + L-Glutamate (R05052, EC 2.6.1.1). Catalysed by aspartate aminotransferase, cytoplasmic: GOT1 (128078033); aspartate aminotransferase, mitochondrial: GOT2 (128081797).
  (4R)-4-Hydroxy-2-oxoglutarate => Glyoxylate + Pyruvate. (4R)-4-Hydroxy-2-oxoglutarate <=> Pyruvate + Glyoxylate (R00471, EC 4.1.3.16). Catalysed by 4-hydroxy-2-oxoglutarate aldolase: HOGA1 (128077526).
  L-1-Pyrroline-3-hydroxy-5-carboxylate => L-erythro-4-Hydroxyglutamate. L-1-Pyrroline-3-hydroxy-5-carboxylate + NAD+ + 2 H2O <=> L-erythro-4-Hydroxyglutamate + NADH + H+ (R04444, EC 1.2.1.88). Catalysed by 1-pyrroline-5-carboxylate dehydrogenase: ALDH4A1.
  L-1-Pyrroline-3-hydroxy-5-carboxylate => L-erythro-4-Hydroxyglutamate. L-1-Pyrroline-3-hydroxy-5-carboxylate + NADP+ + 2 H2O <=> L-erythro-4-Hydroxyglutamate + NADPH + H+ (R04445, EC 1.2.1.88). Catalysed by 1-pyrroline-5-carboxylate dehydrogenase: ALDH4A1.
  D-Proline => 1-Pyrroline-2-carboxylate. D-Proline + Oxygen <=> 1-Pyrroline-2-carboxylate + Hydrogen peroxide (R02894, EC 1.4.3.3). Catalysed by D-amino-acid oxidase: DAO (128084697).
  Peptide => L-Proline. Peptide + H2O <=> L-Proline + Peptide (R00135, EC 3.4.11.5). Catalysed by cytosol aminopeptidase: LAP3 (128080501).
  trans-3-Hydroxy-L-proline => 1-Pyrroline-2-carboxylate. trans-3-Hydroxy-L-proline <=> 1-Pyrroline-2-carboxylate + H2O (R04374, EC 4.2.1.77). Catalysed by trans-L-3-hydroxyproline dehydratase: L3HYPDH (128086846).

[Modules complete in this genome]
  Polyamine biosynthesis, arginine => ornithine => putrescine (M00134)
  GABA biosynthesis, eukaryotes, putrescine => GABA (M00135)
  Creatine pathway (M00047)
  Proline biosynthesis, glutamate => proline (M00015)
  Proline degradation, proline => glutamate (M00970)
  Proline metabolism (M00972)
